Organism: Hansschlegelia beijingensis. Proteins placed by automatic annotation (unreviewed entries).

Sub-pathway: pyridoxine 5'-phosphate from D-erythrose 4-phosphate
Step 4 of 5: 4-hydroxythreonine-4-phosphate dehydrogenase (EC 1.1.1.262). Genes: pdxA (GGR24_003141, A0A7W6D576)
  4-(phosphooxy)-L-threonine + NAD(+) = 3-amino-2-oxopropyl phosphate + CO2 + NADH [RHEA:32275]
Step 5 of 5: pyridoxine 5'-phosphate synthase (EC 2.6.99.2). Genes: pdxJ (GGR24_001002, A0A7W6CY05)
  3-amino-2-oxopropyl phosphate + 1-deoxy-D-xylulose 5-phosphate = pyridoxine 5'-phosphate + phosphate + 2 H2O + H(+) [RHEA:15265]

Pathway: pyridoxine 5'-phosphate biosynthesis (cofactor biosynthesis) in Hansschlegelia beijingensis.
